Organism: Stachybotrys chlorohalonatus IBT 40285. Proteins placed by automatic annotation (unreviewed entries).

Sub-pathway: N-acetyl-alpha-D-glucosamine 1-phosphate from alpha-D-glucosamine 6-phosphate (route I)
Step 1 of 2: glucosamine-phosphate N-acetyltransferase (EC 2.3.1.4). Genes: S40285_07643 (A0A084QZM8)
  D-glucosamine 6-phosphate + acetyl-CoA = N-acetyl-D-glucosamine 6-phosphate + CoA + H(+) [RHEA:10292]
Step 2 of 2: phosphoacetylglucosamine mutase (EC 5.4.2.3). Genes: S40285_01029 (A0A084QKH0)
  N-acetyl-alpha-D-glucosamine 1-phosphate = N-acetyl-D-glucosamine 6-phosphate [RHEA:23804]

Sub-pathway: alpha-D-glucosamine 6-phosphate from D-fructose 6-phosphate
Step 1 of 1: glutamine--fructose-6-phosphate transaminase (isomerizing) (EC 2.6.1.16). Genes: S40285_01018 (A0A084QKC2)
  D-fructose 6-phosphate + L-glutamine = D-glucosamine 6-phosphate + L-glutamate [RHEA:13237]

Not placed at a step:
Other members. Genes: S40285_01965 (A0A084QII2)

Pathway: UDP-N-acetyl-alpha-D-glucosamine biosynthesis (nucleotide-sugar biosynthesis) in Stachybotrys chlorohalonatus IBT 40285.
